glutathione biosynthesis

Organism: Vitis vinifera
Source: GrapeCyc enzyme list, placed on PMN pathways by enzyme name (computationally predicted pathway/genome database)

Identifier: GLUTATHIONESYN-PWY
Pathway class: Reductant Biosynthesis
Part of: γ-glutamyl cycle
Evidence in the reference record: experimental

Summary (from the reference record of this pathway):
General background: The tripeptide thiol glutathione (GSH; L-γ-glutamyl-L-cysteinylglycine) is ubiquitous in the vast majority of organisms. It is considered the most abundant low-molecular weight plant thiol reaching concentrations up to 2-3 mM in the cytoplasm [PMID 11489184]. In plants glutathione is linked to many processes, particularly to such involved in protection against a variety of environmental stresses [PMID 1530873]. Glutathione is an antioxidant that counteracts reactive oxygen species thus reducing oxidative stress. It is recognized as a major player in detoxifying xenobiotics [PMID 16665956] by forming less reactive or storage conjugates catalyzed by GHS S-transferases [PMID 15012285]. Glutathione has also been reported to detoxify air pollutants such as ozone and sulfur dioxide [PMID 16668420]. GHS is discussed as important storage form of reduced sulfur regulating inter-organ sulfur allocation and its biosynthesis seems to be coupled with the sulfate assimilation pathway (see sulfate reduction II (assimilatory)) [PMID 12481075]. Moreover, glutathione appears to act as signaling compound and its homeostasis is crucial for various pathways involved in cellular defense and sulfur metabolism [PMID 11997376]. Another main function of glutathione is to dispose supra-optimal concentrations of heavy metals such as cadmium that might affect enzyme functions and metabolic networks in plants. As a precursor for phytochelatin, the principal metal-binding agent in plants, glutathione is considered a vital component for the detoxification of heavy metals [PMID 16594069] [PMID 11402187]. About the pathway: The biosynthesis of glutathione is universally catalyzed in all organisms by two enzymes, glutamate-cysteine ligase [PMID 7937837] [PMID 15180996] regarded as the rate-limiting step of the pathway [PMID 1112810] and glutathione synthetase [PMID 8612643] [PMID 8914526] [PMID 15302873]. Those two steps comprise the conversion of L- glutamate, L-cysteine, glycine and 2 ATP to glutathione. The regulation of the plant enzymes is unlike those reported from other eucaryotes. For the glutamate-cysteine ligase a conformational change has been observed as means to modify enzyme activities in response to redox conditions. That differs from mammalian enzymes that regulate activity through a regulatory subunit of the enzyme [PMID 15180996].

Steps:
1. L-glutamate + L-cysteine + ATP => γ-L-glutamyl-L-cysteine + ADP + phosphate + H+ (EC 6.3.2.2; GLUTCYSLIG-RXN)
   no enzyme is linked to this step in the database
2. glycine + γ-L-glutamyl-L-cysteine + ATP => glutathione + ADP + phosphate + H+ (EC 6.3.2.3; GLUTATHIONE-SYN-RXN)
   enzyme: glutathione synthetase, encoded by Vitvi14g00291

Genes (1): Vitvi14g00291
